Organism: Thermophilibacter immobilis. Proteins placed by automatic annotation (unreviewed entries).

Sub-pathway: S-adenosyl-L-methionine from L-methionine
Step 1 of 1: methionine adenosyltransferase (EC 2.5.1.6). Genes: metK (INP52_06395, A0A7S7RTZ4)
  L-methionine + ATP + H2O = S-adenosyl-L-methionine + phosphate + diphosphate [RHEA:21080]

Pathway: S-adenosyl-L-methionine biosynthesis (amino-acid biosynthesis) in Thermophilibacter immobilis.
